Mureine biosynthesis in Polyangium aurulentum SDU3-1

Genome GCF_005144635.2 (Myxococcota); 11 of 11 orthologous groups present.

- MurA, UDP-N-acetylglucosamine enolpyruvyl transferase (COG0766; EC 2.5.1.7): E8A73_RS20365 (WP_136919441.1, 422 aa)
- MurB, UDP-N-acetylmuramate dehydrogenase (COG0812; 1.3.1.98): E8A73_RS10560 (WP_235880316.1, 380 aa)
- MurC, UDP-N-acetylmuramate-alanine ligase (COG0773; EC 6.3.2.8): E8A73_RS05865 (WP_136925051.1, 473 aa), E8A73_RS14435 (WP_136921491.1, 490 aa)
- MurD, UDP-N-acetylmuramoylalanine-D-glutamate ligase (COG0771; EC 6.3.2.9): E8A73_RS05880 (WP_136925049.1, 448 aa)
- MurE, UDP-N-acetylmuramyl tripeptide synthase (COG0769; EC 6.3.2.13): E8A73_RS02660 (WP_136926395.1, 410 aa), E8A73_RS05895 (WP_136925046.1, 526 aa), E8A73_RS33840 (WP_136918631.1, 904 aa)
- MurF, UDP-N-acetylmuramyl pentapeptide synthase (COG0770; EC 6.3.2.10): E8A73_RS05890 (WP_136925047.1, 492 aa)
- Rfe, UDP-N-acetylmuramyl pentapeptide phosphotransferase/UDP-N-acetylglucosamine-1-phosphate transferase (COG0472; EC 2.7.8.13): E8A73_RS05885 (WP_136925048.1, 375 aa), E8A73_RS18755 (WP_136920156.1, 510 aa)
- MurG, UDP-N-acetylglucosamine:LPS N-acetylglucosamine transferase (COG0707; EC 2.4.1.227): E8A73_RS05870 (WP_136925050.1, 370 aa), E8A73_RS18785 (WP_136920150.1, 148 aa), E8A73_RS28365 (WP_136917649.1, 376 aa), E8A73_RS37505 (WP_136924813.1, 538 aa)
- MurI, Glutamate racemase (COG0796; EC 5.1.1.3): E8A73_RS30505 (WP_136918039.1, 288 aa)
- DdlA, D-alanine-D-alanine ligase (COG1181; EC 6.3.2.4): E8A73_RS03775 (WP_136921051.1, 347 aa), E8A73_RS15205 (WP_136921628.1, 373 aa), E8A73_RS29080 (WP_136917783.1, 727 aa), E8A73_RS33840 (WP_136918631.1, 904 aa)
- Alr, Alanine racemase (COG0787; EC 5.1.1.1): E8A73_RS18365 (WP_136920219.1, 422 aa)
